A KEGG organism pathway
Organism: Paenibacillus lutimineralis (Prokaryotes > Bacteria > Bacilli > Paenibacillus)
Genes are placed on KEGG's reference pathway by orthology. The organism may not use every step.

Reaction sequence 1
Step 1: D-Galactose <=> alpha-D-Galactose (R10619, EC 5.1.3.3). Catalysed by aldose 1-epimerase: EI981_18180, EI981_23940.
Step 2: alpha-D-Galactose => alpha-D-Galactose 1-phosphate. ATP + alpha-D-Galactose <=> ADP + alpha-D-Galactose 1-phosphate (R01092, EC 2.7.1.6). Catalysed by galactokinase: EI981_22340.
Step 3: alpha-D-Galactose 1-phosphate + UDP-glucose <=> UDP-alpha-D-galactose + D-Glucose 1-phosphate. UDP-glucose + alpha-D-Galactose 1-phosphate <=> D-Glucose 1-phosphate + UDP-alpha-D-galactose (R00955, EC 2.7.7.12). Catalysed by UDPglucose--hexose-1-phosphate uridylyltransferase: EI981_22330.
Step 4: UDP-alpha-D-galactose <=> UDP-glucose. UDP-glucose <=> UDP-alpha-D-galactose (R00291, EC 5.1.3.2). Catalysed by UDP-glucose 4-epimerase: EI981_02665, galE (EI981_22335).

Further reactions
- D-Tagatose 6-phosphate <=> D-Tagatose 1,6-bisphosphate. D-Tagatose 6-phosphate + ATP <=> D-Tagatose 1,6-bisphosphate + ADP (R03236, EC 2.7.1.11, 2.7.1.144). Catalysed by 6-phosphofructokinase 1: pfkA (EI981_19355); tagatose 6-phosphate kinase: EI981_02390.
- D-Tagatose 1,6-bisphosphate <=> Glycerone phosphate + D-Glyceraldehyde 3-phosphate (R01069, EC 4.1.2.40). Catalysed by tagatose 1,6-diphosphate aldolase GatY/KbaY: fba (EI981_02385).
- D-Tagatose 6-phosphate <=> D-Tagatose 1,6-bisphosphate. CTP + D-Tagatose 6-phosphate <=> CDP + D-Tagatose 1,6-bisphosphate (R03237, EC 2.7.1.11). Catalysed by 6-phosphofructokinase 1: pfkA.
- D-Tagatose 6-phosphate <=> D-Tagatose 1,6-bisphosphate. UTP + D-Tagatose 6-phosphate <=> UDP + D-Tagatose 1,6-bisphosphate (R03238, EC 2.7.1.11). Catalysed by 6-phosphofructokinase 1: pfkA.
- D-Tagatose 6-phosphate <=> D-Tagatose 1,6-bisphosphate. ITP + D-Tagatose 6-phosphate <=> IDP + D-Tagatose 1,6-bisphosphate (R03239, EC 2.7.1.11). Catalysed by 6-phosphofructokinase 1: pfkA.
- D-Galactose <=> D-Tagatose (R13545, EC 5.3.1.4). Catalysed by L-arabinose isomerase: EI981_01835.
- Lactose => alpha-D-Glucose + D-Galactose. Lactose + H2O <=> alpha-D-Glucose + D-Galactose (R01678, EC 3.2.1.23). Catalysed by beta-galactosidase: EI981_22845; evolved beta-galactosidase subunit alpha: EI981_20025.
- alpha-D-Glucose <=> alpha-D-Glucose 6-phosphate. ATP + alpha-D-Glucose <=> ADP + alpha-D-Glucose 6-phosphate (R01786, EC 2.7.1.2). Catalysed by glucokinase: EI981_00930, EI981_02380, EI981_08860, EI981_23330.
- Galactan => D-Galactose. Galactan + H2O <=> D-Galactose + Galactan (R01105, EC 3.2.1.23). Catalysed by beta-galactosidase: EI981_22845; beta-galactosidase: EI981_04470, EI981_07310, EI981_24720.
- alpha-D-Galactosyl-(1->3)-1D-myo-inositol <=> D-Galactose + myo-Inositol. alpha-D-Galactosyl-(1->3)-1D-myo-inositol + H2O <=> myo-Inositol + D-Galactose (R01194, EC 3.2.1.22). Catalysed by alpha-galactosidase: EI981_01475, EI981_16675; alpha-galactosidase: EI981_18220, EI981_22875.
- Raffinose => Sucrose. Raffinose + H2O <=> D-Galactose + Sucrose (R01103, EC 3.2.1.22). Catalysed by alpha-galactosidase: EI981_01475, EI981_16675; alpha-galactosidase: EI981_18220, EI981_22875.
- Sucrose => D-Glucose + D-Fructose. Sucrose + H2O <=> D-Fructose + D-Glucose (R00801, EC 3.2.1.10, 3.2.1.20, 3.2.1.26). Catalysed by oligo-1,6-glucosidase: EI981_24670; alpha-glucosidase: EI981_02415; beta-fructofuranosidase: EI981_06570.
- Raffinose => Melibiose. Raffinose + H2O <=> Melibiose + D-Fructose (R02410, EC 3.2.1.26). Catalysed by beta-fructofuranosidase: EI981_06570.
- Melibiose => D-Galactose + D-Glucose. Melibiose + H2O <=> D-Galactose + D-Glucose (R01101, EC 3.2.1.22). Catalysed by alpha-galactosidase: EI981_01475, EI981_16675; alpha-galactosidase: EI981_18220, EI981_22875.
- Stachyose => D-Galactose + Raffinose. Stachyose + H2O <=> Raffinose + D-Galactose (R03634, EC 3.2.1.22). Catalysed by alpha-galactosidase: EI981_01475, EI981_16675; alpha-galactosidase: EI981_18220, EI981_22875.
- Stachyose => D-Gal alpha 1->6D-Gal alpha 1->6D-Glucose. Stachyose + H2O <=> D-Gal alpha 1->6D-Gal alpha 1->6D-Glucose + D-Fructose (R03635, EC 3.2.1.26). Catalysed by beta-fructofuranosidase: EI981_06570.
- D-Gal alpha 1->6D-Gal alpha 1->6D-Glucose => Melibiose + D-Galactose. D-Gal alpha 1->6D-Gal alpha 1->6D-Glucose + H2O <=> D-Galactose + Melibiose (R05549, EC 3.2.1.22). Catalysed by alpha-galactosidase: EI981_01475, EI981_16675; alpha-galactosidase: EI981_18220, EI981_22875.
- D-Glucose 1-phosphate <=> UDP-glucose. UTP + D-Glucose 1-phosphate <=> Diphosphate + UDP-glucose (R00289, EC 2.7.7.9). Catalysed by UTP--glucose-1-phosphate uridylyltransferase: galU (EI981_04390), galU (EI981_14775), galU (EI981_25900).
- D-Glucose 1-phosphate <=> alpha-D-Glucose 6-phosphate (R00959, EC 5.4.2.2). Catalysed by phosphoglucomutase: EI981_26420.
- 3-beta-D-Galactosyl-sn-glycerol <=> Glycerol + D-Galactose. 3-beta-D-Galactosyl-sn-glycerol + H2O <=> D-Galactose + Glycerol (R01104, EC 3.2.1.22). Catalysed by alpha-galactosidase: EI981_01475, EI981_16675; alpha-galactosidase: EI981_18220, EI981_22875.
- Epimelibiose <=> D-Mannose + D-Galactose. Epimelibiose + H2O <=> D-Mannose + D-Galactose (R01329, EC 3.2.1.22). Catalysed by alpha-galactosidase: EI981_01475, EI981_16675; alpha-galactosidase: EI981_18220, EI981_22875.
- Melibiitol <=> D-Sorbitol + D-Galactose. Melibiitol + H2O <=> D-Sorbitol + D-Galactose (R02926, EC 3.2.1.22). Catalysed by alpha-galactosidase: EI981_01475, EI981_16675; alpha-galactosidase: EI981_18220, EI981_22875.

Name of this pathway: Galactose metabolism - Paenibacillus lutimineralis
KEGG pathway plut00052
Class: Metabolism > Carbohydrate metabolism

Modules complete in this genome
- Galactose degradation, Leloir pathway, galactose => alpha-D-glucose-1P (M00632)
- UDP-Gal biosynthesis, Gal => UDP-Gal (M00554)
